Siroheme biosynthesis in Pseudodesulfovibrio hydrargyri

Class: Porphyrin-containing compound metabolism. Proteins placed by automatic annotation (unreviewed entries).

Sub-pathway: sirohydrochlorin from precorrin-2
Step 1 of 1: precorrin-2 dehydrogenase (EC 1.3.1.76). Genes: cysG (BerOc1_03744, A0A1J5MSJ7)
  precorrin-2 + NAD(+) = sirohydrochlorin + NADH + 2 H(+) [RHEA:15613]

Not placed at a step:
Other members. Genes: nasF (BerOc1_01432, A0A1J5N1J6)
